Phosphatidylglycerol biosynthesis in Metschnikowia bicuspidata

Class: Phospholipid metabolism. Proteins placed by automatic annotation (unreviewed entries).

Sub-pathway: phosphatidylglycerol from CDP-diacylglycerol
Step 1 of 2: CDP-diacylglycerol--glycerol-3-phosphate 1-phosphatidyltransferase (EC 2.7.8.5). Genes: METBISCDRAFT_13380 (A0A4P9ZFK1)
  a CDP-1,2-diacyl-sn-glycerol + sn-glycerol 3-phosphate = a 1,2-diacyl-sn-glycero-3-phospho-(1'-sn-glycero-3'-phosphate) + CMP + H(+) [RHEA:12593]
